Organism: Peribacillus muralis. Proteins placed by automatic annotation (unreviewed entries).

Sub-pathway: (S)-allantoin from urate
Step 1 of 3: factor independent urate hydroxylase (EC 1.7.3.3). Genes: ABE28_003430 (A0A1B3XJJ7)
  urate + O2 + H2O = 5-hydroxyisourate + H2O2 [RHEA:21368]
Step 3 of 3: 2-oxo-4-hydroxy-4-carboxy-5-ureidoimidazoline decarboxylase (EC 4.1.1.97). Genes: ABE28_003425 (A0A1B3XJJ5)
  5-hydroxy-2-oxo-4-ureido-2,5-dihydro-1H-imidazole-5-carboxylate + H(+) = (S)-allantoin + CO2 [RHEA:26301]

Pathway: urate degradation (purine metabolism) in Peribacillus muralis.
